Urea cycle in Lacicoccus alkaliphilus DSM 16010

Class: Nitrogen metabolism. Proteins placed by automatic annotation (unreviewed entries).

Sub-pathway: L-ornithine and urea from L-arginine
Step 1 of 1: arginase (EC 3.5.3.1). Genes: SAMN02745189_02606 (A0A1M7KS04)
  L-arginine + H2O = urea + L-ornithine [RHEA:20569]
